Organism: Phenylobacterium hankyongense. Proteins placed by automatic annotation (unreviewed entries).

Sub-pathway: L-cysteine from L-serine
Step 1 of 2: serine O-acetyltransferase (EC 2.3.1.30). Genes: cysE (DJ021_14010, A0A328B4M5)
  L-serine + acetyl-CoA = O-acetyl-L-serine + CoA [RHEA:24560]

Pathway: L-cysteine biosynthesis (amino-acid biosynthesis) in Phenylobacterium hankyongense.
